Clusters of the STRING functional association network
Organism: Enterococcus avium
Each line gives the genes, then the name.

PknB, OJG17921.1, RsmB, fmt, def -> Mixed, incl. NusB family, and Formyl transferase
OJG24171.1, OJG24172.1, OJG24173.1, OJG24174.1, UgpC-2 -> Mixed, incl. TOBE domain, and Alpha amylase, catalytic domain
OJG24465.1, OJG22467.1, OJG22008.1, OJG22009.1, OJG22010.1, OJG21688.1, YjeM, OJG24178.1, PgmB, OJG21148.1, PgmB-2, OJG17650.1, PgmB-3, OJG17253.1, OJG22782.1, OJG13919.1 -> Mixed, incl. Alpha-amylase domain, and Haloacid dehalogenase-like hydrolase
OJG22008.1, OJG22010.1, OJG21688.1, PgmB-2, OJG17650.1, OJG22782.1 -> Mixed, incl. Alpha amylase, N-terminal ig-like domain, and Calcium
OJG22467.1, OJG24178.1, PgmB, PgmB-3, OJG13919.1 -> Haloacid dehalogenase-like hydrolase, and Glycosyl hydrolase family 65, C-terminal domain
OJG22289.1, OJG22290.1, OJG22292.1, OJG22293.1, OJG22294.1, CelB, OJG21955.1, OJG21956.1, OJG21957.1, OJG21958.1, OJG21959.1, OJG21771.1, OJG21773.1, OJG21233.1, OJG21236.1, OJG21237.1, OJG21104.1, OJG21059.1, OJG20739.1, OJG20740.1, OJG20741.1, OJG23927.1, OJG23935.1, OJG20692.1, OJG20578.1, OJG20593.1, OJG20530.1, OJG20531.1, OJG17934.1, OJG17935.1, OJG17444.1, OJG23502.1, OJG23503.1, OJG23504.1, OJG23505.1, OJG23506.1, OJG17055.1, CelB-2, OJG17057.1, OJG17069.1, OJG17070.1, OJG17071.1, OJG17072.1, OJG17073.1, OJG17074.1, OJG17075.1, OJG17076.1, OJG23253.1, OJG23254.1, OJG23255.1, OJG23256.1, OJG23257.1, OJG23258.1, CelB-3, OJG22722.1, OJG22723.1, OJG22724.1, LacG -> Starch and sucrose metabolism, and PTS system, Lactose/Cellobiose specific IIA subunit
OJG22289.1, OJG22290.1, OJG22292.1, OJG22293.1, OJG22294.1, CelB, OJG21955.1, OJG21956.1, OJG21957.1, OJG21958.1, OJG21959.1, OJG21771.1, OJG21773.1, OJG21233.1, OJG21236.1, OJG21237.1, OJG21104.1, OJG21059.1, OJG20739.1, OJG20740.1, OJG20741.1, OJG23927.1, OJG23935.1, OJG20692.1, OJG20578.1, OJG20593.1, OJG20530.1, OJG20531.1, OJG17934.1, OJG17935.1, OJG17444.1, OJG23502.1, OJG23503.1, OJG23504.1, OJG23505.1, OJG23506.1, OJG17055.1, CelB-2, OJG17057.1, OJG23253.1, OJG23254.1, OJG23255.1, OJG23256.1, OJG23257.1, OJG23258.1, CelB-3, OJG22722.1, OJG22723.1, OJG22724.1, LacG -> Starch and sucrose metabolism, and PTS system, Lactose/Cellobiose specific IIA subunit
OJG22289.1, OJG22290.1, OJG22292.1, OJG22293.1, OJG22294.1, CelB, OJG21955.1, OJG21956.1, OJG21957.1, OJG21958.1, OJG21959.1, OJG21771.1, OJG21773.1, OJG21233.1, OJG21236.1, OJG21237.1, OJG21104.1, OJG21059.1, OJG20739.1, OJG20740.1, OJG20741.1, OJG23927.1, OJG23935.1, OJG20692.1, OJG20578.1, OJG20593.1, OJG20530.1, OJG20531.1, OJG17934.1, OJG17935.1, OJG17444.1, OJG23502.1, OJG23503.1, OJG23504.1, OJG23505.1, OJG23506.1, OJG17055.1, CelB-2, OJG17057.1, CelB-3, OJG22722.1, OJG22723.1, OJG22724.1, LacG -> Starch and sucrose metabolism, and PTS system, Lactose/Cellobiose specific IIA subunit
OJG22289.1, OJG22290.1, OJG22292.1, OJG22293.1, OJG22294.1, CelB, OJG21955.1, OJG21956.1, OJG21957.1, OJG21958.1, OJG21959.1, OJG21771.1, OJG21773.1, OJG21233.1, OJG21236.1, OJG21237.1, OJG21104.1, OJG21059.1, OJG20739.1, OJG20740.1, OJG20741.1, OJG23927.1, OJG23935.1, OJG20692.1, OJG20578.1, OJG20593.1, OJG20530.1, OJG20531.1, OJG17934.1, OJG17935.1, OJG17444.1, OJG17055.1, CelB-2, OJG17057.1, CelB-3, OJG22722.1, OJG22723.1, OJG22724.1, LacG -> Starch and sucrose metabolism
OJG22289.1, OJG22290.1, OJG22292.1, OJG22293.1, CelB, OJG21955.1, OJG21956.1, OJG21957.1, OJG21958.1, OJG21959.1, OJG21771.1, OJG21773.1, OJG21233.1, OJG21236.1, OJG21237.1, OJG21104.1, OJG21059.1, OJG20740.1, OJG20741.1, OJG23927.1, OJG23935.1, OJG20692.1, OJG20578.1, OJG20530.1, OJG20531.1, OJG17444.1, OJG17055.1, CelB-2, OJG17057.1, CelB-3, OJG22722.1, OJG22723.1, OJG22724.1 -> Starch and sucrose metabolism
OJG22289.1, OJG22290.1, OJG22292.1, OJG22293.1, OJG21771.1, OJG21233.1, OJG21236.1, OJG21237.1, OJG21104.1, OJG20740.1, OJG20741.1, OJG23927.1, OJG23935.1, OJG20578.1, OJG20530.1, OJG20531.1, OJG17444.1, OJG17055.1, CelB-2, OJG17057.1, CelB-3, OJG22722.1, OJG22723.1, OJG22724.1 -> Starch and sucrose metabolism
OJG22289.1, OJG22290.1, OJG22292.1, OJG22293.1, OJG21233.1, OJG21236.1, OJG21237.1, OJG21104.1, OJG20741.1, OJG23935.1, OJG17444.1, OJG17055.1, CelB-2, OJG17057.1, CelB-3, OJG22722.1, OJG22723.1, OJG22724.1 -> Starch and sucrose metabolism
OJG22289.1, OJG22290.1, OJG22292.1, OJG22293.1, OJG21233.1, OJG21236.1, OJG21237.1, OJG21104.1, OJG20741.1, OJG17444.1 -> Starch and sucrose metabolism
OJG21233.1, OJG21236.1, OJG21237.1, OJG20741.1, OJG17444.1 -> PTS system, Lactose/Cellobiose specific IIB subunit, and PTS system, Lactose/Cellobiose specific IIA subunit
CelB, OJG21955.1, OJG21956.1, OJG21957.1, OJG21958.1 -> PTS system, Lactose/Cellobiose specific IIA subunit, and PTS system, Lactose/Cellobiose specific IIB subunit
OJG23502.1, OJG23503.1, OJG23504.1, OJG23505.1, OJG23506.1 -> Mixed, incl. PTS system, Lactose/Cellobiose specific IIA subunit, and Glycosyl hydrolase family 1
OJG23254.1, OJG23255.1, OJG23256.1, OJG23257.1, OJG23258.1 -> Mixed, incl. Cellulase (glycosyl hydrolase family 5), and PTS system, Lactose/Cellobiose specific IIA subunit
OJG17071.1, OJG17072.1, OJG17073.1, OJG17074.1, OJG17075.1, OJG17076.1 -> Mixed, incl. M42 glutamyl aminopeptidase, and Creatinase/Prolidase N-terminal domain
OJG20833.1, OJG20834.1, OJG20835.1, OJG20836.1, OJG20837.1, OJG20838.1 -> Mixed, incl. M42 glutamyl aminopeptidase, and Peptidase family M20/M25/M40
OJG21103.1, OJG21105.1, OJG21106.1, OJG20730.1, OJG20731.1, OJG20732.1 -> Mixed, incl. MgsA AAA+ ATPase C terminal, and Glucosidase activity
OJG22588.1, OJG22589.1, OJG22590.1, OJG22591.1, OJG13642.1, OJG13089.1, OJG21780.1, OJG21781.1, OJG21782.1, OJG21783.1, OJG21784.1, deoC, OJG21811.1, OJG21812.1, OJG21814.1, OJG21815.1, OJG21685.1, PfkB, OJG21687.1, OJG21476.1, OJG21478.1, OJG21479.1, OJG20802.1, OJG23921.1, OJG23922.1, OJG23923.1, OJG20671.1, OJG20672.1, OJG20673.1, OJG20674.1, lacA, lacB, LacC, lacD-2, OJG20622.1, OJG20623.1, lacD-3, LacC-2, OJG20569.1, OJG20570.1, OJG20571.1, OJG20572.1, OJG17778.1, OJG23488.1, PfkB-2, OJG17187.1, OJG17188.1, lacD-4, OJG17094.1, OJG17105.1, OJG23273.1, OJG14128.1, OJG13853.1 -> Mixed, incl. Lactose metabolism, and Hexose transmembrane transport
OJG22588.1, OJG22589.1, OJG22590.1, OJG22591.1, OJG13642.1, OJG13089.1, OJG21780.1, OJG21781.1, OJG21782.1, OJG21783.1, OJG21784.1, deoC, OJG21811.1, OJG21812.1, OJG21814.1, OJG21815.1, OJG21685.1, PfkB, OJG21687.1, OJG21476.1, OJG21478.1, OJG21479.1, OJG23921.1, OJG23922.1, OJG23923.1, OJG20569.1, OJG20570.1, OJG20571.1, OJG20572.1, OJG17778.1, OJG23488.1, PfkB-2, OJG17187.1, OJG17188.1, OJG17094.1, OJG17105.1, OJG23273.1, OJG13853.1 -> Mixed, incl. Hexose transmembrane transport, and Poly(ribitol phosphate) teichoic acid metabolic process
OJG22588.1, OJG22589.1, OJG22590.1, OJG22591.1, OJG13642.1, OJG13089.1, OJG21780.1, OJG21781.1, OJG21782.1, OJG21783.1, OJG21784.1, OJG21685.1, PfkB, OJG21687.1, OJG21476.1, OJG21478.1, OJG21479.1, OJG23921.1, OJG23922.1, OJG23923.1, OJG20569.1, OJG20570.1, OJG20571.1, OJG20572.1, OJG17778.1, OJG23488.1, PfkB-2, OJG17187.1, OJG17188.1, OJG17094.1, OJG17105.1, OJG23273.1, OJG13853.1 -> Mixed, incl. Hexose transmembrane transport, and Phosphoenolpyruvate-dependent sugar phosphotransferase system, EIIA 2
OJG21780.1, OJG21781.1, OJG21782.1, OJG21783.1, OJG21784.1, OJG21685.1, PfkB, OJG21687.1, OJG23921.1, OJG23922.1, OJG23923.1, OJG20569.1, OJG20570.1, OJG20571.1, OJG20572.1, PfkB-2, OJG17187.1, OJG17188.1, OJG17094.1, OJG13853.1 -> Mixed, incl. Hexose transmembrane transport, and tagatose-6-phosphate kinase activity
OJG21780.1, OJG21685.1, PfkB, OJG21687.1, OJG23921.1, OJG23922.1, OJG23923.1, PfkB-2, OJG17187.1, OJG17188.1, OJG17094.1, OJG13853.1 -> Hexose transmembrane transport, and tagatose-6-phosphate kinase activity
PfkB-2, OJG17187.1, OJG17188.1, OJG17094.1, OJG13853.1 -> tagatose-6-phosphate kinase activity, and Hexose transmembrane transport
OJG19726.1, nadD, YhbY, YqeH, OJG19730.1 -> NAD biosynthetic process, and RNA capping
OJG22588.1, OJG22589.1, OJG22590.1, OJG22591.1, OJG13642.1, OJG13089.1, OJG21476.1, OJG21478.1, OJG21479.1, OJG17778.1, OJG23488.1, OJG17105.1, OJG23273.1 -> Mixed, incl. Poly(ribitol phosphate) teichoic acid metabolic process, and Hexose transmembrane transport
OJG22588.1, OJG22589.1, OJG22590.1, OJG22591.1, OJG23488.1, OJG17105.1 -> Mixed, incl. Xylose isomerase-like TIM barrel, and Zinc-binding dehydrogenase
OJG13089.1, OJG21476.1, OJG21478.1, OJG21479.1, OJG17778.1 -> Alcohol dehydrogenase GroES-like domain, and Hexose transmembrane transport
deoC, OJG21811.1, OJG21812.1, OJG21814.1, OJG21815.1 -> Mixed, incl. Deoxyribose-phosphate aldolase activity, and Zinc-binding dehydrogenase
OJG20802.1, OJG20671.1, OJG20672.1, OJG20673.1, OJG20674.1, lacA, lacB, LacC, lacD-2, OJG20622.1, OJG20623.1, lacD-3, LacC-2, lacD-4, OJG14128.1 -> Lactose catabolic process, and DeoR C terminal sensor domain
OJG20671.1, OJG20672.1, OJG20673.1, OJG20674.1, lacA, lacB, LacC, lacD-2, lacD-4, OJG14128.1 -> Lactose catabolic process, and DeoR C terminal sensor domain
lacA, lacB, LacC, lacD-2, OJG14128.1 -> Lactose catabolic process
OJG22587.1, OJG13086.1, OJG21480.1, OJG21206.1, OJG21207.1, OJG21208.1, OJG23920.1, OJG23924.1, OJG20703.1, OJG20704.1, OJG20705.1, OJG20706.1, Eda-2, OJG20709.1, OJG20710.1, OJG20478.1, OJG20479.1, OJG20480.1, OJG20483.1, OJG20484.1, OJG20485.1, OJG20486.1, OJG18263.1, OJG18264.1, OJG17965.1, OJG17966.1, OJG17967.1, OJG17968.1, OJG17535.1, OJG23487.1, OJG16506.1, OJG15800.1, OJG15801.1, OJG15802.1, OJG15803.1, OJG15804.1, OJG15805.1, OJG22881.1, OJG22882.1, OJG22883.1, mtlD-2 -> Ascorbate and aldarate metabolism, and Phosphoenolpyruvate-dependent sugar phosphotransferase system, EIIA 2
OJG22587.1, OJG13086.1, OJG21480.1, OJG21206.1, OJG21207.1, OJG21208.1, OJG20703.1, OJG20704.1, OJG20705.1, OJG20478.1, OJG20479.1, OJG20480.1, OJG20483.1, OJG20484.1, OJG20485.1, OJG20486.1, OJG18263.1, OJG18264.1, OJG17965.1, OJG17966.1, OJG17967.1, OJG17968.1, OJG17535.1, OJG23487.1, OJG16506.1, OJG15800.1, OJG15801.1, OJG15802.1, OJG15803.1, OJG15804.1, OJG15805.1, OJG22881.1, OJG22882.1, OJG22883.1, mtlD-2 -> Ascorbate and aldarate metabolism, and Phosphoenolpyruvate-dependent sugar phosphotransferase system, EIIA 2
OJG21480.1, OJG21206.1, OJG21207.1, OJG21208.1, OJG20703.1, OJG20704.1, OJG20705.1, OJG20478.1, OJG20479.1, OJG20480.1, OJG20483.1, OJG20484.1, OJG20485.1, OJG20486.1, OJG18263.1, OJG18264.1, OJG17965.1, OJG17966.1, OJG17967.1, OJG17968.1, OJG16506.1, OJG15800.1, OJG15801.1, OJG15802.1, OJG15803.1, OJG15804.1, OJG15805.1 -> Ascorbate and aldarate metabolism, and Phosphoenolpyruvate-dependent sugar phosphotransferase system, EIIA 2
OJG21480.1, OJG21206.1, OJG21207.1, OJG21208.1, OJG20703.1, OJG20705.1, OJG20478.1, OJG20479.1, OJG20480.1, OJG20483.1, OJG20484.1, OJG20486.1, OJG18263.1, OJG18264.1, OJG17965.1, OJG17966.1, OJG17967.1, OJG17968.1, OJG16506.1 -> Ascorbate and aldarate metabolism, and Phosphoenolpyruvate-dependent sugar phosphotransferase system, EIIA 2
OJG20703.1, OJG20705.1, OJG20478.1, OJG20479.1, OJG20480.1, OJG20483.1, OJG20484.1, OJG20486.1, OJG18263.1, OJG18264.1, OJG17965.1, OJG17966.1, OJG17967.1, OJG17968.1 -> Ascorbate and aldarate metabolism, and Phosphoenolpyruvate-dependent sugar phosphotransferase system, EIIA 2
OJG20703.1, OJG20705.1, OJG18264.1, OJG17965.1, OJG17966.1, OJG17967.1, OJG17968.1 -> Ascorbate and aldarate metabolism
